Pathway: Riboflavin metabolism - Vulpes vulpes (red fox)
KEGG pathway vvp00740
Organism: Vulpes vulpes (red fox) (Eukaryotes > Animals > Mammals > Carnivora)
Projected from a reference pathway through KEGG orthologs, so not all of it need apply to this organism.
Class: Metabolism > Metabolism of cofactors and vitamins

Reactions
Riboflavin => FMN. ATP + Riboflavin <=> ADP + FMN (R00549, EC 2.7.1.26). Catalysed by riboflavin kinase: RFK (112922095).
FMN => FAD. ATP + FMN <=> Diphosphate + FAD (R00161, EC 2.7.7.2). Catalysed by FAD synthetase: FLAD1 (112918900).
FMN => Riboflavin. FMN + H2O <=> Riboflavin + Orthophosphate (R00548, EC 3.1.3.2). Catalysed by tartrate-resistant acid phosphatase type 5: ACP5 (112908178); low molecular weight phosphotyrosine protein phosphatase: ACP1 (112927782); lysosomal acid phosphatase: ACP2 (112924077).
Riboflavin => Reduced riboflavin. Reduced riboflavin + NADP+ <=> Riboflavin + NADPH + H+ (R05707, EC 1.5.1.30). Catalysed by biliverdin reductase / flavin reductase: BLVRB (112928368).
FAD => FMN. FAD + H2O <=> AMP + FMN (R00160, EC 3.6.1.9). Catalysed by ectonucleotide pyrophosphatase/phosphodiesterase family member 1/3: ENPP1 (112912249), ENPP3 (112913792).
FAD => FADH2. FAD + NADPH + H+ <=> FADH2 + NADP+ (R09520, EC 1.5.1.30). Catalysed by biliverdin reductase / flavin reductase: BLVRB.
